Organism: Streptomyces showdoensis. Proteins placed by automatic annotation (unreviewed entries).

Member: coproporphyrinogen III oxidase (coproporphyrin-forming) (EC 1.3.3.15). Genes: VO63_27575 (A0A2P2GGN4), VO63_15215 (A0A2P2GN45)
  coproporphyrinogen III + 3 O2 = coproporphyrin III + 3 H2O2 [RHEA:43436]

Pathway: protoheme biosynthesis (porphyrin-containing compound metabolism) in Streptomyces showdoensis.
